Organism: Hymenobacter gelipurpurascens. Proteins placed by automatic annotation (unreviewed entries).

Member: tRNA-guanosine(34) preQ1 transglycosylase (EC 2.4.2.29). Genes: tgt (SAMN06265337_2136, A0A212TPP9)
  7-aminomethyl-7-carbaguanine + guanosine(34) in tRNA = 7-aminomethyl-7-carbaguanosine(34) in tRNA + guanine [RHEA:24104]
Member: S-adenosylmethionine:tRNA ribosyltransferase-isomerase (EC 2.4.99.17). Genes: queA (SAMN06265337_2576, A0A212U9F5), queA (SAMN06265337_3825, A0A212UGF1)
  7-aminomethyl-7-carbaguanosine(34) in tRNA + S-adenosyl-L-methionine = epoxyqueuosine(34) in tRNA + adenine + L-methionine + 2 H(+) [RHEA:32155]
Member: epoxyqueuosine reductase (EC 1.17.99.6). Genes: queG (SAMN06265337_2840, A0A212UB39)
  epoxyqueuosine(34) in tRNA + AH2 = queuosine(34) in tRNA + A + H2O [RHEA:32159]

Pathway: tRNA-queuosine biosynthesis (trna modification) in Hymenobacter gelipurpurascens.
